Pathway: Butanoate metabolism - Methylomonas koyamae
KEGG pathway mko00650
Organism: Methylomonas koyamae (Prokaryotes > Bacteria > other Gammaproteobacteria > Methylomonas)
The steps and any description are KEGG's general ones. This genome's genes are matched to them by orthology.
Class: Metabolism > Carbohydrate metabolism

Reactions:
Succinate semialdehyde => Succinate. Succinate semialdehyde + NAD+ + H2O <=> Succinate + NADH + H+ (R00713, EC 1.2.1.16). Catalysed by succinate-semialdehyde dehydrogenase / glutarate-semialdehyde dehydrogenase: MKLM6_3578.
Succinate semialdehyde => Succinate. Succinate semialdehyde + NADP+ + H2O <=> Succinate + NADPH + H+ (R00714, EC 1.2.1.16, 1.2.1.79). Catalysed by succinate-semialdehyde dehydrogenase / glutarate-semialdehyde dehydrogenase: MKLM6_3578.
Succinate <=> Fumarate. Quinone + Succinate <=> Hydroquinone + Fumarate (R02164, EC 1.3.5.1). Catalysed by succinate dehydrogenase flavoprotein subunit: MKLM6_1985; succinate dehydrogenase iron-sulfur subunit: MKLM6_1986; succinate dehydrogenase cytochrome b subunit: MKLM6_1983; succinate dehydrogenase membrane anchor subunit: MKLM6_1984.
Pyruvate => (S)-2-Acetolactate. (S)-2-Acetolactate + CO2 <=> 2 Pyruvate (R00226, EC 2.2.1.6). Catalysed by acetolactate synthase I/II/III large subunit: MKLM6_3333; acetolactate synthase I/III small subunit: MKLM6_3334.
Pyruvate => Acetyl-CoA. 2 Reduced ferredoxin + Acetyl-CoA + CO2 + 2 H+ <=> 2 Oxidized ferredoxin + Pyruvate + CoA (R01196, EC 1.2.7.1). Catalysed by pyruvate-ferredoxin/flavodoxin oxidoreductase: MKLM6_3175.
Crotonoyl-CoA => Butanoyl-CoA. Butanoyl-CoA + NAD+ <=> Crotonoyl-CoA + NADH + H+ (R01171, EC 1.3.1.44). Catalysed by enoyl-[acyl-carrier protein] reductase / trans-2-enoyl-CoA reductase (NAD+): MKLM6_0304.
Glutaconyl-1-CoA => Crotonoyl-CoA. Glutaconyl-1-CoA <=> Crotonoyl-CoA + CO2 (R03028, EC 1.3.8.6, 7.2.4.5). Catalysed by carboxybiotin decarboxylase: MKLM6_1812.
